AGORA2 Lactobacillus parabuchneri FAM21829: Purine catabolism
Organism: Lactobacillus parabuchneri FAM21829
10 reactions and 12 genes.
Reactions are grouped by the subsystem they have in other AGORA2 strains.

reaction | equation | compartment | EC | gene rule | PMID
5AIZCDC: 5aizc decarboxylase | 5-amino-1-(5-phospho-D-ribosyl)imidazole-4-carboxylate + H+ → 5-amino-1-(5-phospho-D-ribosyl)imidazole + CO2 | cytoplasm | 4.1.1.21 | (FAM21829_RS02195 and (FAM21829_RS07535 or FAM21829_RS02190)) or FAM21829_RS07535 or FAM21829_RS02190 or FAM21829_RS02195 | -
ADNUC: adenosine hydrolase | Adenosine + H2O → Adenine + D-ribose | cytoplasm | 3.2.2.8 | FAM21829_RS01120 or FAM21829_RS03490 or FAM21829_RS01630 or FAM21829_RS03765 | -
PUNP2: Purine-Nucleoside Phosphorylase (Deoxyadenosine) | 2-deoxyadenosine + phosphate ⇌ 2-Deoxy-D-ribose 1-phosphate + Adenine | cytoplasm | 2.4.2.1 | FAM21829_RS07605 | -
PUNP4: Purine-Nucleoside Phosphorylase (Deoxyguanosine) | Deoxyguanosine + phosphate ⇌ 2-Deoxy-D-ribose 1-phosphate + Guanine | cytoplasm | 2.4.2.1, 2.4.2.4 | FAM21829_RS07605 | -
PUNP6: Purine-Nucleoside Phosphorylase (Deoxyinosine) | Deoxyinosine + phosphate ⇌ 2-Deoxy-D-ribose 1-phosphate + Hypoxanthine | cytoplasm | 2.4.2.1, 2.4.2.4 | FAM21829_RS07605 | -
PUNP5: Purine-Nucleoside Phosphorylase (Inosine) | Inosine + phosphate ⇌ Hypoxanthine + alpha-D-Ribose 1-phosphate | cytoplasm | 2.4.2.1, 2.4.2.15 | FAM21829_RS07605 | -
PUNP3: Purine-Nucleoside Phosphorylase (Guanosine) | Guanosine + phosphate ⇌ Guanine + alpha-D-Ribose 1-phosphate | cytoplasm | 2.4.2.1, 2.4.2.15 | FAM21829_RS07605 | -
GUAD: Guanine Deaminase | Guanine + H2O + H+ → Ammonium + Xanthine | cytoplasm | 3.5.4.3 | FAM21829_RS06420 | -
XPPT: xanthine phosphoribosyltransferase | 5-Phospho-alpha-D-ribose 1-diphosphate + Xanthine → Diphosphate + Xanthosine 5-phosphate | cytoplasm | 2.4.2.22, 2.4.2.8 | FAM21829_RS08175 or FAM21829_RS07530 | -
ALLTN: allantoinase | Allantoin + H2O → allantoate + H+ | cytoplasm | 3.5.2.5 | FAM21829_RS05670 | -